One subsystem of EMBL GEMs Ectothiorhodosinus mongolicus M9, a genome-scale metabolic model of Ectothiorhodosinus mongolicus M9: 29 reactions and 14 genes.
The model file names no subsystems; reactions are grouped by the subsystem or pathway that their identifiers have in BiGG, VMH, KEGG or MetaCyc, so a group may be only a fragment of its pathway.

- 2 Acetyl-CoA <=> Acetoacetyl-CoA + CoA in the cytosol. Acetyl-CoA C-acetyltransferase (EC 2.3.1.9), encoded by WP_076756015.1.
- Acetyl-CoA + Butanoyl-CoA <=> 3-Oxohexanoyl-CoA + CoA in the cytosol. Acetyl-CoA C-acyltransferase (butanoyl-CoA) (r) (EC 2.3.1.9), no gene assigned.
- Acetyl-CoA + Tetradecanoyl-CoA (n-C14:0CoA) <=> 3-Oxohexadecanoyl-CoA + CoA in the cytosol. Acetyl-CoA C-acyltransferase (tetradecanoyl-CoA) (r) (EC 2.3.1.9), no gene assigned.
- 3-Oxohexadecanoyl-CoA + H+ + NADH <=> (S)-3-Hydroxyhexadecanoyl-CoA + NAD+ in the cytosol. 3-hydroxyacyl-CoA dehydrogenase (3-oxohexadecanoyl-CoA) (EC 1.1.1.35), no gene assigned.
- (S)-3-Hydroxyhexadecanoyl-CoA <=> H2O + Trans-Hexadec-2-enoyl-CoA in the cytosol. 3-hydroxyacyl-CoA dehydratase (3-hydroxyhexadecanoyl-CoA) (EC 4.2.1.74), no gene assigned.
- Hexadecenoyl-CoA (n-C16:1CoA) <=> Trans-Hexadec-2-enoyl-CoA in the cytosol. 3-cis-2-trans-enoyl-CoA isomerase (EC 5.3.3.8), no gene assigned.
- Acetyl-CoA + ATP + Bicarbonate => ADP + H+ + Malonyl-CoA + Phosphate in the cytosol. Acetyl-CoA carboxylase (EC 6.4.1.2), encoded by WP_076754347.1 and WP_076754558.1 and WP_076755727.1 and WP_076755728.1.
- Acyl carrier protein + Malonyl-CoA <=> CoA + Malonyl-[acyl-carrier protein] in the cytosol. Malonyl-CoA-ACP transacylase (EC 2.3.1.86), encoded by WP_076754212.1 or (WP_076754212.1 and WP_076754215.1).
- Acetoacetyl-ACP + 14 H+ + 4 Malonyl-[acyl-carrier protein] + 10 NADPH => 4 Acyl carrier protein + 4 CO2 + Dodecanoyl-ACP (n-C12:0ACP) + 5 H2O + 10 NADP+ in the cytosol. Fatty acid biosynthesis (n-C12:0), encoded by (WP_076754214.1 and WP_076754217.1 and WP_076754361.1 and WP_076754727.1) or (WP_076754214.1 and WP_076754217.1 and WP_076754727.1 and WP_076755981.1).
- Acyl carrier protein + Acetyl-CoA <=> Acetyl-ACP + CoA in the cytosol. Acetyl-CoA ACP transacylase (EC 2.3.1.86), encoded by WP_076754085.1 or WP_076754217.1 or (WP_076754085.1 and WP_076754215.1).
- Acetyl-ACP + H+ + Malonyl-[acyl-carrier protein] => Acyl carrier protein + Acetoacetyl-ACP + CO2 in the cytosol. Beta-ketoacyl-ACP synthase (EC 2.3.1.86), encoded by WP_076754217.1.
- Acetoacetyl-ACP + 17 H+ + 5 Malonyl-[acyl-carrier protein] + 12 NADPH => 5 Acyl carrier protein + 5 CO2 + 6 H2O + Myristoyl-ACP (n-C14:0ACP) + 12 NADP+ in the cytosol. Fatty acid biosynthesis (n-C14:0), encoded by (WP_076754214.1 and WP_076754217.1 and WP_076754361.1 and WP_076754727.1) or (WP_076754214.1 and WP_076754217.1 and WP_076754727.1 and WP_076755981.1).
- Acetoacetyl-ACP + 20 H+ + 6 Malonyl-[acyl-carrier protein] + 14 NADPH => 6 Acyl carrier protein + 6 CO2 + 7 H2O + 14 NADP+ + Palmitoyl-ACP (n-C16:0ACP) in the cytosol. Fatty acid biosynthesis (n-C16:0), encoded by (WP_076754214.1 and WP_076754217.1 and WP_076754361.1 and WP_076754727.1) or (WP_076754214.1 and WP_076754217.1 and WP_076754727.1 and WP_076755981.1).
- Dodecanoyl-ACP (n-C12:0ACP) + 2 H+ + Malonyl-[acyl-carrier protein] + NADPH => (R)-3-Hydroxytetradecanoyl-[acyl-carrier protein] + Acyl carrier protein + CO2 + NADP+ in the cytosol. 3-hydroxy-myristoyl-ACP synthesis, encoded by WP_076754214.1 and WP_076754217.1.
- Acetyl-CoA + H+ + Malonyl-[acyl-carrier protein] => Acetoacetyl-ACP + CO2 + CoA in the cytosol. Beta-ketoacyl-ACP synthase (2) (EC 2.3.1.180), encoded by WP_076754085.1 or WP_076754217.1.
- H+ + Malonyl-[acyl-carrier protein] => Acetyl-ACP + CO2 in the cytosol. Malonyl-ACP decarboxylase (EC 4.1.1.87), encoded by WP_076754217.1.
- Butanoyl-CoA + FAD <=> Crotonoyl-CoA + FADH2 in the cytosol. Acyl-CoA dehydrogenase (butanoyl-CoA) (EC 1.3.99.3), no gene assigned.
- FAD + Octanoyl-CoA (n-C8:0CoA) <=> FADH2 + Trans-Oct-2-enoyl-CoA in the cytosol. Acyl-CoA dehydrogenase (octanoyl-CoA) (EC 1.3.99.3), no gene assigned.
- (S)-3-Hydroxyoctanoyl-CoA <=> H2O + Trans-Oct-2-enoyl-CoA in the cytosol. 3-hydroxyacyl-CoA dehydratase (3-hydroxyoctanoyl-CoA) (EC 4.2.1.74), no gene assigned.
- FAD + Stearoyl-CoA (n-C18:0CoA) <=> FADH2 + Trans-Octadec-2-enoyl-CoA in the cytosol. Acyl-CoA dehydrogenase (octadecanoyl-CoA), no gene assigned.
- Octadecenoyl-CoA (n-C18:1CoA) <=> Trans-Octadec-2-enoyl-CoA in the cytosol. 3-cis-2-trans-enoyl-CoA isomerase (EC 5.3.3.8), no gene assigned.
- Tetradecenoyl-CoA (n-C14:1CoA) <=> Trans-Tetradec-2-enoyl-CoA in the cytosol. 3-cis-2-trans-enoyl-CoA isomerase (EC 5.3.3.8), no gene assigned.
- (S)-3-Hydroxytetradecanoyl-CoA <=> H2O + Trans-Tetradec-2-enoyl-CoA in the cytosol. 3-hydroxyacyl-CoA dehydratase (3-hydroxytetradecanoyl-CoA) (EC 4.2.1.74), no gene assigned.
- 3-Oxooctanoyl-CoA + H+ + NADH <=> (S)-3-Hydroxyoctanoyl-CoA + NAD+ in the cytosol. 3-hydroxyacyl-CoA dehydrogenase (3-oxooctanoyl-CoA) (EC 1.1.1.35), no gene assigned.
- 3-Oxodecanoyl-CoA + H+ + NADH <=> (S)-3-Hydroxydecanoyl-CoA + NAD+ in the cytosol. 3-hydroxyacyl-CoA dehydrogenase (3-oxodecanoyl-CoA) (EC 1.1.1.35), no gene assigned.
- (S)-3-Hydroxydecanoyl-CoA <=> Trans-Dec-2-enoyl-CoA + H2O in the cytosol. 3-hydroxyacyl-CoA dehydratase (3-hydroxydecanoyl-CoA) (EC 4.2.1.74), no gene assigned.
- 3-Oxotetradecanoyl-CoA + H+ + NADH <=> (S)-3-Hydroxytetradecanoyl-CoA + NAD+ in the cytosol. 3-hydroxyacyl-CoA dehydrogenase (3-oxotetradecanoyl-CoA) (EC 1.1.1.35), no gene assigned.
- H2O + 0.02 CDPdiacylglycerol (E coli) => CMP + 2 H+ + 0.02 Phosphatidate (E.coli) in the cytosol. CDP-Diacylglycerol pyrophostatase (Ecoli), no gene assigned.
- CTP + H+ + 0.02 Phosphatidate (E.coli) <=> Diphosphate + 0.02 CDPdiacylglycerol (E coli) in the cytosol. CDP-Diacylglycerol synthetase (Ecoli), encoded by WP_084178582.1.

Genes: WP_076756015.1, WP_076754347.1, WP_076754558.1, WP_076755727.1, WP_076755728.1, WP_076754085.1, WP_076754217.1, WP_076754215.1, WP_076754214.1, WP_076754361.1, WP_076754727.1, WP_076755981.1, WP_084178582.1, WP_076754212.1

Subsystem: Membrane Lipid Metabolism